A KEGG organism pathway
Organism: Pongo abelii (Sumatran orangutan) (Eukaryotes > Animals > Mammals > Primates)
The steps and any description are KEGG's general ones. This genome's genes are matched to them by orthology.

Interactions and regulation (reference wiring, genes placed by orthology):
- Key: -> activation, -| inhibition, => induced expression, =| repressed expression, --- binding, -+- dissociation, ..> indirect effect, -/- lost interaction, ... state change.
- CD80/CD86 -> CD28; CTLA4
- VEGFA -> FLT1
- ANGPT1 --- TEK
- 100438181 [MHC2] group (100438181 [MHC2], 100442225 [MHC2], 100442586 [MHC2], 100442956 [MHC2], POAB-DQA1, 100443682 [MHC2], 100443747 [MHC2], 100444477 [MHC2], 100448112 [MHC2], 100448477 [MHC2], 100449199 [MHC2], 100452885 [MHC2], 100453254 [MHC2], 100456477 [MHC2], 100456830 [MHC2], POAB-DQB1, 100458290 [MHC2], 100460187 [MHC2]) -> 112128523 [TRBV]
- ITGAL/ITGB2 --- ICAM1
- TLR2/TLR4 -> JUN/FOS (indirect effect)
- TNFSF11 -> TNFRSF11A

Genes:
- 100440226: LOW QUALITY PROTEIN: cathepsin L1-like [K01365; EC 3.4.22.15]
- CTSL (100450374): procathepsin L [K01365; EC 3.4.22.15]
- 100452609: putative inactive cathepsin L-like protein CTSL3P [K01365; EC 3.4.22.15]
- CTSK (100432447): cathepsin K [K01371; EC 3.4.22.38]
- MMP1 (100459931): interstitial collagenase [K01388; EC 3.4.24.7]
- MMP3 (100461529): stromelysin-1 [K01394; EC 3.4.24.17]
- ATP6V1H (100173044): V-type proton ATPase subunit H [K02144]
- ATP6V1A (100172972): V-type proton ATPase catalytic subunit A [K02145; EC 7.1.2.2]
- ATP6V0D2 (100173359): V-type proton ATPase subunit d 2 [K02146]
- ATP6V0D1 (100173531): V-type proton ATPase subunit d 1 [K02146]
- ATP6V1B2 (100173673): V-type proton ATPase subunit B, brain isoform [K02147]
- ATP6V1B1 (100449696): V-type proton ATPase subunit B, kidney isoform isoform X2 [K02147]
- ATP6V1C1 (100171885): V-type proton ATPase subunit C 1 [K02148]
- ATP6V1C2 (100431829): V-type proton ATPase subunit C 2 [K02148]
- ATP6V1D (100172107): V-type proton ATPase subunit D [K02149]
- ATP6V1E2 (100439059): V-type proton ATPase subunit E 2 [K02150]
- ATP6V1E1 (100442385): V-type proton ATPase subunit E 1 isoform X1 [K02150]
- ATP6V1F (100447950): V-type proton ATPase subunit F [K02151]
- 129049118: V-type H+-transporting ATPase subunit F [K02151]
- 100436107: V-type H+-transporting ATPase subunit G [K02152]
- 100436385: V-type H+-transporting ATPase subunit G [K02152]
- ATP6V1G3 (100444047): V-type proton ATPase subunit G 3 isoform X1 [K02152]
- ATP6V1G2 (100445556): V-type proton ATPase subunit G 2 isoform X1 [K02152]
- ATP6V1G1 (100450737): V-type proton ATPase subunit G 1 [K02152]
- 100454612: V-type H+-transporting ATPase subunit G [K02152]
- ATP6V0E1 (100172568): V-type proton ATPase subunit e 1 [K02153]
- 100459163: V-type H+-transporting ATPase subunit e [K02153]
- 112132594: V-type H+-transporting ATPase subunit e [K02153]
- ATP6V0A1 (100173661): V-type proton ATPase 116 kDa subunit a 1 [K02154]
- TCIRG1 (100451994): V-type proton ATPase 116 kDa subunit a 3 [K02154]
- ATP6V0A4 (100460887): V-type proton ATPase 116 kDa subunit a [K02154]
- ATP6V0A2 (100939293): V-type proton ATPase 116 kDa subunit a 2 isoform X1 [K02154]
- ATP6V0C (100452031): V-type proton ATPase 16 kDa proteolipid subunit c [K02155]
- TNF (100447558): tumor necrosis factor [K03156]
- LTB (100447930): lymphotoxin-beta isoform X1 [K03157]
- ATP6V0B (100440396): V-type proton ATPase 21 kDa proteolipid subunit c'' isoform X1 [K03661]
- ATP6AP1 (100173990): V-type proton ATPase subunit S1 [K03662]
- FOS (100462290): protein c-Fos [K04379]
- IL1A (100454009): interleukin-1 alpha [K04383]
- JUN (100450292): transcription factor Jun [K04448]
- IL1B (100454379): interleukin-1 beta [K04519]
- IFNG (100444043): interferon gamma [K04687]
- FLT1 (100456061): vascular endothelial growth factor receptor 1 isoform X1 [K05096; EC 2.7.10.1]
- TEK (100174302): angiopoietin-1 receptor precursor [K05121; EC 2.7.10.1]
- TNFRSF11A (100433235): tumor necrosis factor receptor superfamily member 11A isoform X2 [K05147]
- PTH (100462630): parathyroid hormone isoform X2 [K05261]
- IL6 (100453941): interleukin-6 isoform X2 [K05405]
- CCL3 (100439532): C-C motif chemokine 3 [K05408]
- 100460653: C-C motif chemokine 3-like 1 [K05408]
- CD80 (100441390): T-lymphocyte activation antigen CD80 [K05412]
- CD86 (100432838): T-lymphocyte activation antigen CD86 isoform X1 [K05413]
- IL11 (100452433): interleukin-11 [K05417]
- IL23A (100452384): interleukin-23 subunit alpha [K05426]
- CSF2 (100447424): granulocyte-macrophage colony-stimulating factor [K05427]
- IL15 (100456813): interleukin-15 [K05433]
- VEGFA (100448769): vascular endothelial growth factor A, long form isoform X1 [K05448]
- CSF1 (100452144): macrophage colony-stimulating factor 1 isoform X1 [K05453]
- ANGPT1 (100443653): angiopoietin-1 isoform X1 [K05465]
- TNFSF11 (100439883): tumor necrosis factor ligand superfamily member 11 isoform X1 [K05473]
- TNFSF13 (100434469): tumor necrosis factor ligand superfamily member 13 [K05475]
- TNFSF13B (100439767): protein ABHD13 isoform X1 [K05476]
- TNFSF13B (100440498): tumor necrosis factor ligand superfamily member 13B isoform X1 [K05476]
- IL18 (100433564): interleukin-18 isoform X1 [K05482]
- IL17A (100443263): interleukin-17A [K05489]
- CXCL1 (100438959): growth-regulated alpha protein [K05505]
- CXCL3 (100440799): C-X-C motif chemokine 3 [K05505]
- CXCL2 (100441532): C-X-C motif chemokine 2 [K05505]
- CXCL6 (100437856): C-X-C motif chemokine 6 [K05506]
- CXCL5 (100440433): C-X-C motif chemokine 5 [K05506]
- ITGAL (100451665): integrin alpha-L isoform X1 [K05718]
- ITGB2 (100451938): integrin beta-2 isoform X1 [K06464]
- CD28 (100450920): T-cell-specific surface glycoprotein CD28 isoform X2 [K06470]
- ICAM1 (100437727): intercellular adhesion molecule 1 [K06490]
- CTLA4 (100449582): cytotoxic T-lymphocyte protein 4 isoform X1 [K06538]
- 100438181: HLA class II histocompatibility antigen, DP alpha 1 chain [K06752]
- 100442225: HLA class II histocompatibility antigen, DRB1-4 beta chain isoform X1 [K06752]
- 100442586: HLA class II histocompatibility antigen, DQ beta 2 chain isoform X1 [K06752]
- 100442956: HLA class II histocompatibility antigen, DQ alpha 2 chain [K06752]
- POAB-DQA1 (100443317): HLA class II histocompatibility antigen, DQ alpha 2 chain [K06752]
- 100443682: HLA class II histocompatibility antigen, DO beta chain [K06752]
- 100443747: HLA class II histocompatibility antigen, DRB1-9 beta chain isoform X1 [K06752]
- 100444477: HLA class II histocompatibility antigen, DP beta 1 chain isoform X1 [K06752]
- 100448112: HLA class II histocompatibility antigen, DM alpha chain isoform X1 [K06752]
- 100448477: HLA class II histocompatibility antigen, DM beta chain [K06752]
- 100449199: LOW QUALITY PROTEIN: RLA class II histocompatibility antigen, DP alpha-1 chain-like [K06752]
- 100452885: MHC class II antigen [K06752]
- 100453254: HLA class II histocompatibility antigen, DRB1-11 beta chain isoform X1 [K06752]
- 100456477: HLA class II histocompatibility antigen, DR beta 5 chain isoform X1 [K06752]
- 100456830: HLA class II histocompatibility antigen, DR beta 4 chain-like [K06752]
- POAB-DQB1 (100457574): HLA class II histocompatibility antigen, DQ beta 1 chain isoform X3 [K06752]
- 100458290: HLA class II histocompatibility antigen, DO alpha chain [K06752]
- 100460187: HLA class II histocompatibility antigen, DR alpha chain [K06752]
- 100431520: immunoglobulin delta heavy chain-like [K06856]
- 100939054: immunoglobulin heavy variable 1-69-2 [K06856]
- 100939231: Ig heavy chain V region MOPC 141 [K06856]
- 100939294: uncharacterized protein LOC100939294 [K06856]
- CXCL8 (100437111): interleukin-8 [K10030]
- 100437488: LOW QUALITY PROTEIN: interleukin-8 [K10030]
- 112128505: interleukin-8 [K10030]
- CXCL12 (100173045): stromal cell-derived factor 1 precursor [K10031]
- TLR2 (100456464): toll-like receptor 2 [K10159]
- TLR4 (100457237): toll-like receptor 4 [K10160]
- 112128523: T-cell receptor beta chain V region [K10785]
- CCL5 (100435461): C-C motif chemokine 5 [K12499]
- TGFB1 (100459982): transforming growth factor beta-1 proprotein isoform X2 [K13375]
- TGFB2 (100461291): transforming growth factor beta-2 proprotein isoform X1 [K13376]
- TGFB3 (100433208): transforming growth factor beta-3 proprotein [K13377]
- ACP5 (100458870): tartrate-resistant acid phosphatase type 5 [K14379; EC 3.1.3.2]
- CCL2 (100172740): C-C motif chemokine 2 precursor [K14624]
- CCL20 (100445790): C-C motif chemokine 20 isoform X1 [K14625]

The pathway described above: Rheumatoid arthritis - Pongo abelii (Sumatran orangutan)
KEGG pathway pon05323
Class: Human Diseases > Immune disease

Rheumatoid arthritis (RA) is a chronic autoimmune joint disease where persistent inflammation affects bone remodeling leading to progressive bone destruction. In RA, abnormal activation of the immune system elevates pro-inflammatory cytokines and chemokines levels, which can promote synovial angiogenesis and leukocyte infiltration. The synovium forms a hyperplastic pannus with infiltrated macrophage-like and fibroblast-like synoviocytes and invades joints by secreting proteinases and inducing osteoclast differentiation.
